Organism: Cyanidioschyzon merolae
Source: MapMan bin assignment (Mercator4 X4, Ensembl Plants 39)

CDKA (1):
CYME_CME119C

CDKD/CDK7 (1):
- CYME_CMN139C (CDK-activating kinase)

MapMan bin: Protein modification > phosphorylation > CMGC kinase superfamily > cyclin-dependent kinase families
Identifier: 18.8.3.1
Parent bin: Protein modification > phosphorylation > CMGC kinase superfamily
Child terms with annotated genes: Protein modification > phosphorylation > CMGC kinase superfamily > cyclin-dependent kinase families > CDKA kinase (1); Protein modification > phosphorylation > CMGC kinase superfamily > cyclin-dependent kinase families > CDKD/CDK7 kinase (1)
